Glycine biosynthesis in Marivivens niveibacter

Class: Amino-acid biosynthesis. Proteins placed by automatic annotation (unreviewed entries).

Sub-pathway: glycine from L-serine
Step 1 of 1: glycine hydroxymethyltransferase (EC 2.1.2.1). Genes: glyA (BVC71_10100, A0A251WXI3)
  (6R)-5,10-methylene-5,6,7,8-tetrahydrofolate + glycine + H2O = (6S)-5,6,7,8-tetrahydrofolate + L-serine [RHEA:15481]
